L-threonine biosynthesis in Allolucifera butyrica

Class: Amino-acid biosynthesis. Proteins placed by automatic annotation (unreviewed entries).

Sub-pathway: L-threonine from L-aspartate
Step 1 of 5: aspartate kinase (EC 2.7.2.4). Genes: LUCI_3974 (A0A498R7G3), LUCI_3296 (A0A498R9H1)
  L-aspartate + ATP = 4-phospho-L-aspartate + ADP [RHEA:23776]
Step 2 of 5: aspartate-semialdehyde dehydrogenase (EC 1.2.1.11). Genes: asd (LUCI_3297, A0A498RD28)
  L-aspartate 4-semialdehyde + phosphate + NADP(+) = 4-phospho-L-aspartate + NADPH + H(+) [RHEA:24284]
Step 3 of 5: homoserine dehydrogenase (EC 1.1.1.3). Genes: LUCI_1374 (A0A498RAG1)
  L-homoserine + NADP(+) = L-aspartate 4-semialdehyde + NADPH + H(+) [RHEA:15761]
Step 4 of 5: homoserine kinase (EC 2.7.1.39). Genes: thrB (LUCI_1373, A0A498R5P6)
  L-homoserine + ATP = O-phospho-L-homoserine + ADP + H(+) [RHEA:13985]
Step 5 of 5: threonine synthase (EC 4.2.3.1). Genes: LUCI_1406 (A0A498R5S5)
  O-phospho-L-homoserine + H2O = L-threonine + phosphate [RHEA:10840]
